A KEGG organism pathway
Organism: Lentilactobacillus curieae (Prokaryotes > Bacteria > Bacilli > Lentilactobacillus)
Projected from a reference pathway through KEGG orthologs, so not all of it need apply to this organism.

[Reactions]
  L-Tyrosine => L-Tyrosyl-tRNA(Tyr). ATP + L-Tyrosine + tRNA(Tyr) <=> AMP + Diphosphate + L-Tyrosyl-tRNA(Tyr) (R02918, EC 6.1.1.1). Catalysed by tyrosyl-tRNA synthetase: PL11_001055.
  L-Alanine => L-Alanyl-tRNA. ATP + L-Alanine + tRNA(Ala) <=> AMP + Diphosphate + L-Alanyl-tRNA (R03038, EC 6.1.1.7). Catalysed by alanyl-tRNA synthetase: PL11_009825.
  L-Arginine => L-Arginyl-tRNA(Arg). ATP + L-Arginine + tRNA(Arg) <=> AMP + Diphosphate + L-Arginyl-tRNA(Arg) (R03646, EC 6.1.1.19). Catalysed by arginyl-tRNA synthetase: PL11_008365.
  L-Asparagine => L-Asparaginyl-tRNA(Asn). ATP + L-Asparagine + tRNA(Asn) <=> AMP + Diphosphate + L-Asparaginyl-tRNA(Asn) (R03648, EC 6.1.1.22). Catalysed by asparaginyl-tRNA synthetase: PL11_006205, asnC (PL11_009120).
  L-Asparaginyl-tRNA(Asn) => L-Aspartyl-tRNA(Asn). L-Asparaginyl-tRNA(Asn) + L-Glutamate + Orthophosphate + ADP <=> L-Aspartyl-tRNA(Asn) + L-Glutamine + ATP + H2O (R04212, EC 6.3.5.6). Catalysed by aspartyl-tRNA(Asn)/glutamyl-tRNA(Gln) amidotransferase subunit A: gatA (PL11_006695); aspartyl-tRNA(Asn)/glutamyl-tRNA(Gln) amidotransferase subunit B: PL11_006700; aspartyl-tRNA(Asn)/glutamyl-tRNA(Gln) amidotransferase subunit C: PL11_006690.
  L-Cysteine => L-Cysteinyl-tRNA(Cys). ATP + L-Cysteine + tRNA(Cys) <=> AMP + Diphosphate + L-Cysteinyl-tRNA(Cys) (R03650, EC 6.1.1.16). Catalysed by cysteinyl-tRNA synthetase: PL11_007610.
  L-Glutamate => L-Glutamyl-tRNA(Gln). ATP + L-Glutamate + tRNA(Gln) <=> AMP + Diphosphate + L-Glutamyl-tRNA(Gln) (R03651, EC 6.1.1.24). Catalysed by nondiscriminating glutamyl-tRNA synthetase: PL11_007605.
  Glutaminyl-tRNA => L-Glutamyl-tRNA(Gln). Glutaminyl-tRNA + L-Glutamate + Orthophosphate + ADP <=> L-Glutamyl-tRNA(Gln) + L-Glutamine + ATP + H2O (R03905, EC 6.3.5.7). Catalysed by aspartyl-tRNA(Asn)/glutamyl-tRNA(Gln) amidotransferase subunit A: gatA; aspartyl-tRNA(Asn)/glutamyl-tRNA(Gln) amidotransferase subunit B: PL11_006700; aspartyl-tRNA(Asn)/glutamyl-tRNA(Gln) amidotransferase subunit C: PL11_006690.
  Glycine => Glycyl-tRNA(Gly). ATP + Glycine + tRNA(Gly) <=> AMP + Diphosphate + Glycyl-tRNA(Gly) (R03654, EC 6.1.1.14). Catalysed by glycyl-tRNA synthetase alpha chain: PL11_009375; glycyl-tRNA synthetase beta chain: PL11_009370.
  L-Histidine => L-Histidyl-tRNA(His). ATP + L-Histidine + tRNA(His) <=> AMP + Diphosphate + L-Histidyl-tRNA(His) (R03655, EC 6.1.1.21). Catalysed by histidyl-tRNA synthetase: PL11_009450.
  L-Isoleucine => L-Isoleucyl-tRNA(Ile). ATP + L-Isoleucine + tRNA(Ile) <=> AMP + Diphosphate + L-Isoleucyl-tRNA(Ile) (R03656, EC 6.1.1.5). Catalysed by isoleucyl-tRNA synthetase: PL11_000770.
  L-Leucine => L-Leucyl-tRNA. ATP + L-Leucine + tRNA(Leu) <=> AMP + Diphosphate + L-Leucyl-tRNA (R03657, EC 6.1.1.4). Catalysed by leucyl-tRNA synthetase: PL11_008190.
  L-Lysine => L-Lysyl-tRNA. ATP + L-Lysine + tRNA(Lys) <=> AMP + Diphosphate + L-Lysyl-tRNA (R03658, EC 6.1.1.6). Catalysed by lysyl-tRNA synthetase, class II: PL11_007320.
  L-Methionine => L-Methionyl-tRNA. ATP + L-Methionine + tRNA(Met) <=> AMP + Diphosphate + L-Methionyl-tRNA (R03659, EC 6.1.1.10). Catalysed by methionyl-tRNA synthetase: PL11_007105.
  L-Methionyl-tRNA + 10-Formyltetrahydrofolate <=> Tetrahydrofolate + N-Formylmethionyl-tRNA (R03940, EC 2.1.2.9). Catalysed by methionyl-tRNA formyltransferase: PL11_008815.
  L-Phenylalanine => L-Phenylalanyl-tRNA(Phe). ATP + L-Phenylalanine + tRNA(Phe) <=> AMP + Diphosphate + L-Phenylalanyl-tRNA(Phe) (R03660, EC 6.1.1.20). Catalysed by phenylalanyl-tRNA synthetase alpha chain: PL11_008600; phenylalanyl-tRNA synthetase beta chain: PL11_008605.
  L-Proline => L-Prolyl-tRNA(Pro). ATP + L-Proline + tRNA(Pro) <=> AMP + Diphosphate + L-Prolyl-tRNA(Pro) (R03661, EC 6.1.1.15). Catalysed by prolyl-tRNA synthetase: PL11_009565.
  L-Serine => L-Seryl-tRNA(Ser). ATP + L-Serine + tRNA(Ser) <=> AMP + Diphosphate + L-Seryl-tRNA(Ser) (R03662, EC 6.1.1.11). Catalysed by seryl-tRNA synthetase: PL11_006390.
  L-Threonine => L-Threonyl-tRNA(Thr). ATP + L-Threonine + tRNA(Thr) <=> AMP + Diphosphate + L-Threonyl-tRNA(Thr) (R03663, EC 6.1.1.3). Catalysed by threonyl-tRNA synthetase: PL11_008490.
  L-Tryptophan => L-Tryptophanyl-tRNA(Trp). ATP + L-Tryptophan + tRNA(Trp) <=> AMP + Diphosphate + L-Tryptophanyl-tRNA(Trp) (R03664, EC 6.1.1.2). Catalysed by tryptophanyl-tRNA synthetase: PL11_007075.
  L-Valine => L-Valyl-tRNA(Val). ATP + L-Valine + tRNA(Val) <=> AMP + Diphosphate + L-Valyl-tRNA(Val) (R03665, EC 6.1.1.9). Catalysed by valyl-tRNA synthetase: PL11_009965.
  L-Aspartate => L-Aspartyl-tRNA(Asp). tRNA(Asp) + L-Aspartate + ATP <=> L-Aspartyl-tRNA(Asp) + Diphosphate + AMP (R05577, EC 6.1.1.12). Catalysed by aspartyl-tRNA synthetase: PL11_009445.
  L-Glutamate => L-Glutamyl-tRNA(Glu). tRNA(Glu) + L-Glutamate + ATP <=> L-Glutamyl-tRNA(Glu) + Diphosphate + AMP (R05578, EC 6.1.1.24). Catalysed by nondiscriminating glutamyl-tRNA synthetase: PL11_007605.
  L-Serine => L-Seryl-tRNA(Sec). ATP + L-Serine + tRNA(Sec) <=> AMP + Diphosphate + L-Seryl-tRNA(Sec) (R08218, EC 6.1.1.11). Catalysed by seryl-tRNA synthetase: PL11_006390.

[Other genes on the map]
  PL11_000390: tRNA-Ala [K14218]
  PL11_001040: tRNA-Ala [K14218]
  PL11_001000: tRNA-Arg [K14219]
  PL11_005470: tRNA-Arg [K14219]
  PL11_006420: tRNA-Arg [K14219]
  PL11_006875: tRNA-Arg [K14219]
  PL11_007980: tRNA-Arg [K14219]
  PL11_008720: tRNA-Arg [K14219]
  PL11_000375: tRNA-Asn [K14220]
  PL11_007340: tRNA-Asn [K14220]
  PL11_008120: tRNA-Asn [K14220]
  PL11_000355: tRNA-Asp [K14221]
  PL11_000935: tRNA-Asp [K14221]
  PL11_000970: tRNA-Asp [K14221]
  PL11_000330: tRNA-Cys [K14222]
  PL11_000015: tRNA-Gln [K14223]
  PL11_007375: tRNA-Gln [K14223]
  PL11_007385: tRNA-Gln [K14223]
  PL11_000010: tRNA-Glu [K14224]
  PL11_000365: tRNA-Glu [K14224]
  PL11_000945: tRNA-Glu [K14224]
  PL11_000960: tRNA-Gly [K14225]
  PL11_001010: tRNA-Gly [K14225]
  PL11_006415: tRNA-Gly [K14225]
  PL11_008360: tRNA-Gly [K14225]
  PL11_000335: tRNA-His [K14226]
  PL11_000395: tRNA-Ile [K14227]
  PL11_000955: tRNA-Ile [K14227]
  PL11_001045: tRNA-Ile [K14227]
  PL11_000325: tRNA-Leu [K14228]
  PL11_001005: tRNA-Leu [K14228]
  PL11_006405: tRNA-Leu [K14228]
  PL11_007445: tRNA-Leu [K14228]
  PL11_008300: tRNA-Leu [K14228]
  PL11_001020: tRNA-Lys [K14229]
  PL11_004030: tRNA-Lys [K14229]
  PL11_006400: tRNA-Lys [K14229]
  PL11_000940: tRNA-Met [K14230]
  PL11_000975: tRNA-Met [K14230]
  PL11_000985: tRNA-Met [K14230]
  PL11_000990: tRNA-Met [K14230]
  PL11_000350: tRNA-Phe [K14231]
  PL11_000965: tRNA-Phe [K14231]
  PL11_000995: tRNA-Pro [K14232]
  PL11_006425: tRNA-Pro [K14232]
  PL11_006430: tRNA-Pro [K14232]
  PL11_000370: tRNA-Ser [K14233]
  PL11_000415: tRNA-Ser [K14233]
  PL11_000930: tRNA-Ser [K14233]
  PL11_000950: tRNA-Ser [K14233]
  PL11_000980: tRNA-Ser [K14233]
  PL11_001015: tRNA-Thr [K14234]
  PL11_006410: tRNA-Thr [K14234]
  PL11_007035: tRNA-Thr [K14234]
  PL11_007345: tRNA-Thr [K14234]
  PL11_000340: tRNA-Trp [K14235]
  PL11_000345: tRNA-Tyr [K14236]
  PL11_007370: tRNA-Tyr [K14236]
  PL11_007380: tRNA-Tyr [K14236]
  PL11_000360: tRNA-Val [K14237]
  PL11_001025: tRNA-Val [K14237]
  PL11_006395: tRNA-Val [K14237]

The pathway described above: Aminoacyl-tRNA biosynthesis - Lentilactobacillus curieae
KEGG pathway lcu00970
Class: Genetic Information Processing > Translation
